Phosphatidylglycerol biosynthesis in Microbotryum silenes-dioicae

Class: Phospholipid metabolism. Proteins placed by automatic annotation (unreviewed entries).

Sub-pathway: phosphatidylglycerol from CDP-diacylglycerol
Step 1 of 2: CDP-diacylglycerol--glycerol-3-phosphate 1-phosphatidyltransferase (EC 2.7.8.5). Genes: BQ5605_C015g07759 (BQ5605_C015G07759, A0A2X0LWZ3)
  a CDP-1,2-diacyl-sn-glycerol + sn-glycerol 3-phosphate = a 1,2-diacyl-sn-glycero-3-phospho-(1'-sn-glycero-3'-phosphate) + CMP + H(+) [RHEA:12593]
